L-methionine biosynthesis via de novo pathway in Rhodoferax antarcticus ANT.BR

Class: Amino-acid biosynthesis. Proteins placed by automatic annotation (unreviewed entries).

Sub-pathway: L-homoserine from L-aspartate
Step 1 of 3: aspartate kinase (EC 2.7.2.4). Genes: BLL52_3577 (A0A1Q8Y9Q2)
  L-aspartate + ATP = 4-phospho-L-aspartate + ADP [RHEA:23776]
Step 2 of 3: aspartate-semialdehyde dehydrogenase (EC 1.2.1.11). Genes: BLL52_2191 (A0A1Q8YD80)
  L-aspartate 4-semialdehyde + phosphate + NADP(+) = 4-phospho-L-aspartate + NADPH + H(+) [RHEA:24284]

Sub-pathway: O-succinyl-L-homoserine from L-homoserine
Step 1 of 1: homoserine O-succinyltransferase (EC 2.3.1.46). Genes: metX (BLL52_1018, A0A1Q8YJ46)
  L-homoserine + succinyl-CoA = O-succinyl-L-homoserine + CoA [RHEA:22008]

Sub-pathway: L-homocysteine from O-succinyl-L-homoserine
Step 1 of 1. Genes: metZ (BLL52_3724, A0A1Q8YA49)
  O-succinyl-L-homoserine + hydrogen sulfide = L-homocysteine + succinate [RHEA:27826]

Sub-pathway: L-methionine from L-homocysteine (MetH route)
Step 1 of 1: methionine synthase (EC 2.1.1.13). Genes: BLL52_1719 (A0A1Q8YG49)
  (6S)-5-methyl-5,6,7,8-tetrahydrofolate + L-homocysteine = (6S)-5,6,7,8-tetrahydrofolate + L-methionine [RHEA:11172]

Not placed at a step:
Other members. Genes: hom (BLL52_3166, A0A1Q8YC60)
